L-leucine biosynthesis in Sphingobacterium phlebotomi

Class: Amino-acid biosynthesis. Proteins placed by automatic annotation (unreviewed entries).

Sub-pathway: L-leucine from 3-methyl-2-oxobutanoate
Step 2 of 4: 3-isopropylmalate dehydratase (EC 4.2.1.33). Genes: leuD (FXV77_01355, A0A5D4HBD0), leuC (FXV77_01360, A0A5D4HDR2)
  (2R,3S)-3-isopropylmalate = (2S)-2-isopropylmalate [RHEA:32287]
Step 3 of 4: 3-isopropylmalate dehydrogenase (EC 1.1.1.85). Genes: leuB (FXV77_01345, A0A5D4HAY3)
  (2R,3S)-3-isopropylmalate + NAD(+) = 4-methyl-2-oxopentanoate + CO2 + NADH [RHEA:32271]
Step 4 of 4: branched-chain-amino-acid transaminase (EC 2.6.1.42). Genes: ilvE (FXV77_01390, A0A5D4HEE3)
  L-leucine + 2-oxoglutarate = 4-methyl-2-oxopentanoate + L-glutamate [RHEA:18321]
  L-valine + 2-oxoglutarate = 3-methyl-2-oxobutanoate + L-glutamate [RHEA:24813]
  L-isoleucine + 2-oxoglutarate = (S)-3-methyl-2-oxopentanoate + L-glutamate [RHEA:24801]
Step 4 of 4: branched-chain-amino-acid transaminase (EC 2.6.1.42). Genes: FXV77_17040 (A0A5D4H117)
  L-isoleucine + 2-oxoglutarate = (S)-3-methyl-2-oxopentanoate + L-glutamate [RHEA:24801]
  L-leucine + 2-oxoglutarate = 4-methyl-2-oxopentanoate + L-glutamate [RHEA:18321]
  L-valine + 2-oxoglutarate = 3-methyl-2-oxobutanoate + L-glutamate [RHEA:24813]
